Organism: Rummeliibacillus stabekisii. Proteins placed by automatic annotation (unreviewed entries).

Sub-pathway: D-fructose 6-phosphate from N-acetylneuraminate
Step 1 of 5: N-acetylneuraminate lyase (EC 4.1.3.3). Genes: nanA (ATY39_00745, A0A143H9M2)
  aceneuramate = aldehydo-N-acetyl-D-mannosamine + pyruvate [RHEA:23296]
Step 3 of 5: N-acylglucosamine-6-phosphate 2-epimerase (EC 5.1.3.9). Genes: nanE (ATY39_00765, A0A143H8M0)
  an N-acyl-D-glucosamine 6-phosphate = an N-acyl-D-mannosamine 6-phosphate [RHEA:23932]

Pathway: N-acetylneuraminate degradation (amino-sugar metabolism) in Rummeliibacillus stabekisii.
